LPS lipid A biosynthesis in Niastella populi

Class: Bacterial outer membrane biogenesis. Proteins placed by automatic annotation (unreviewed entries).

Member: UDP-3-O-(3-hydroxymyristoyl)glucosamine N-acyltransferase (EC 2.3.1.191). Genes: lpxD (A4R26_08000, A0A1V9EKK9)
  a UDP-3-O-[(3R)-3-hydroxyacyl]-alpha-D-glucosamine + a (3R)-hydroxyacyl-[ACP] = a UDP-2-N,3-O-bis[(3R)-3-hydroxyacyl]-alpha-D-glucosamine + holo-[ACP] + H(+) [RHEA:53836]
